Pentose phosphate pathway in Roseivivax sediminis

Class: Carbohydrate degradation. Proteins placed by automatic annotation (unreviewed entries).

Sub-pathway: D-ribose 5-phosphate from D-ribulose 5-phosphate (non-oxidative stage)
Step 1 of 1: ribose-5-phosphate isomerase (EC 5.3.1.6). Genes: rpiA (SAMN04515678_101338, A0A1I1SUQ5)
  aldehydo-D-ribose 5-phosphate = D-ribulose 5-phosphate [RHEA:14657]

Sub-pathway: D-glyceraldehyde 3-phosphate and beta-D-fructose 6-phosphate from D-ribose 5-phosphate and D-xylulose 5-phosphate (non-oxidative stage)
Step 2 of 3: transaldolase (EC 2.2.1.2). Genes: tal (SAMN04515678_104115, A0A1I1W3M3)
  D-sedoheptulose 7-phosphate + D-glyceraldehyde 3-phosphate = D-erythrose 4-phosphate + beta-D-fructose 6-phosphate [RHEA:17053]

Sub-pathway: D-ribulose 5-phosphate from D-glucose 6-phosphate (oxidative stage)
Step 1 of 3: glucose-6-phosphate dehydrogenase (NADP(+)) (EC 1.1.1.49); glucose-6-phosphate dehydrogenase [NAD(P)(+)] (EC 1.1.1.363). Genes: zwf (SAMN04515678_10171, A0A1I1SBI7)
  D-glucose 6-phosphate + NADP(+) = 6-phospho-D-glucono-1,5-lactone + NADPH + H(+) [RHEA:15841]
Step 2 of 3: 6-phosphogluconolactonase (EC 3.1.1.31). Genes: pgl (SAMN04515678_10170, A0A1I1SAZ6)
  6-phospho-D-glucono-1,5-lactone + H2O = 6-phospho-D-gluconate + H(+) [RHEA:12556]
